One subsystem of AGORA2 Eggerthella lenta CC86D54, a genome-scale metabolic model of Eggerthella lenta CC86D54, version 2.01: 11 reactions and 20 genes.

1. adenylsuccinate lyase, EC 4.3.2.2
   N6-(1,2-Dicarboxyethyl)-AMP <-> AMP + Fumarate  (cytosol)
   Genes: (Eggerthella_lenta_CC86D54.CDS.1784 or Eggerthella_lenta_CC86D54.CDS.1784_CDS) or (Eggerthella_lenta_CC86D54.CDS.1784_CDS or Eggerthella_lenta_CC86D54.CDS.1784)

2. adenylosuccinate lyase, EC 4.3.2.2
   (S)-2-[5-Amino-1-(5-phospho-D-ribosyl)imidazole-4-carboxamido]succinate <-> 5-Amino-1-(5-Phospho-D-ribosyl)imidazole-4-carboxamide + Fumarate  (cytosol)
   Genes: (Eggerthella_lenta_CC86D54.CDS.1784_CDS or Eggerthella_lenta_CC86D54.CDS.1784) or (Eggerthella_lenta_CC86D54.CDS.1784_CDS or Eggerthella_lenta_CC86D54.CDS.1784)

3. Phosphoribosylaminoimidazolecarboxamide Formyltransferase, EC 2.1.2.3
   10-Formyltetrahydrofolate + 5-Amino-1-(5-Phospho-D-ribosyl)imidazole-4-carboxamide <-> 5-Formamido-1-(5-phospho-D-ribosyl)imidazole-4-carboxamide + 5,6,7,8-Tetrahydrofolate  (cytosol)
   Genes: (Eggerthella_lenta_CC86D54.CDS.216 or Eggerthella_lenta_CC86D54.CDS.216_CDS) and (Eggerthella_lenta_CC86D54.CDS.216 or Eggerthella_lenta_CC86D54.CDS.216_CDS)

4. IMP Cyclohydrolase, EC 2.1.2.3, 3.5.4.10
   H2O + IMP <-> 5-Formamido-1-(5-phospho-D-ribosyl)imidazole-4-carboxamide  (cytosol)
   Genes: (Eggerthella_lenta_CC86D54.CDS.216 or Eggerthella_lenta_CC86D54.CDS.216_CDS) and (Eggerthella_lenta_CC86D54.CDS.216_CDS or Eggerthella_lenta_CC86D54.CDS.216)

5. Glutamine Phosphoribosyldiphosphate Amidotransferase, EC 2.4.2.14
   L-glutamine + H2O + 5-Phospho-alpha-D-ribose 1-diphosphate -> L-glutamate + Diphosphate + 5-Phospho-beta-D-ribosylamine  (cytosol)
   Genes: Eggerthella_lenta_CC86D54.CDS.221_CDS or Eggerthella_lenta_CC86D54.CDS.221 or Eggerthella_lenta_CC86D54.CDS.2849 or Eggerthella_lenta_CC86D54.CDS.2849_CDS

6. phosphoribosylglycinamide synthetase, EC 6.3.4.13
   ATP + Glycine + 5-Phospho-beta-D-ribosylamine -> ADP + N1-(5-Phospho-D-ribosyl)glycinamide + H+ + phosphate  (cytosol)
   Genes: Eggerthella_lenta_CC86D54.CDS.2255_CDS or Eggerthella_lenta_CC86D54.CDS.2255

7. phosphoribosylglycinamide formyltransferase, irreversible, EC 2.1.2.2
   10-Formyltetrahydrofolate + N1-(5-Phospho-D-ribosyl)glycinamide -> N2-Formyl-N1-(5-phospho-D-ribosyl)glycinamide + H+ + 5,6,7,8-Tetrahydrofolate  (cytosol)
   Genes: (Eggerthella_lenta_CC86D54.CDS.219 or Eggerthella_lenta_CC86D54.CDS.219_CDS) or (Eggerthella_lenta_CC86D54.CDS.219_CDS or Eggerthella_lenta_CC86D54.CDS.219)

8. Phosphoribosylformylglycinamidine Synthase, EC 6.3.5.3
   ATP + N2-Formyl-N1-(5-phospho-D-ribosyl)glycinamide + L-glutamine + H2O -> ADP + 2-(Formamido)-N1-(5-phospho-D-ribosyl)acetamidine + L-glutamate + H+ + phosphate  (cytosol)
   Genes: (Eggerthella_lenta_CC86D54.CDS.1776 or Eggerthella_lenta_CC86D54.CDS.1776_CDS) and unknown gene and (Eggerthella_lenta_CC86D54.CDS.1776_CDS or Eggerthella_lenta_CC86D54.CDS.1776)

9. phosphoribosylaminoimidazole synthase, EC 6.3.3.1
   ATP + 2-(Formamido)-N1-(5-phospho-D-ribosyl)acetamidine -> ADP + 5-amino-1-(5-phospho-D-ribosyl)imidazole + 2 H+ + phosphate  (cytosol)
   Genes: (Eggerthella_lenta_CC86D54.CDS.220_CDS or Eggerthella_lenta_CC86D54.CDS.220) or (Eggerthella_lenta_CC86D54.CDS.220 or Eggerthella_lenta_CC86D54.CDS.220_CDS)

10. Phosphoribosylaminoimidazole carboxylase, EC 4.1.1.21
   5-amino-1-(5-phospho-D-ribosyl)imidazole + ATP + Bicarbonate -> 5-amino-1-(5-phospho-D-ribosyl)imidazole-4-carboxylate + ADP + H+ + phosphate  (cytosol)
   Genes: (Eggerthella_lenta_CC86D54.CDS.2237_CDS or Eggerthella_lenta_CC86D54.CDS.2237) and unknown gene

11. phosphoribosylaminoimidazolesuccinocarboxamide synthase, EC 6.3.2.6
   5-amino-1-(5-phospho-D-ribosyl)imidazole-4-carboxylate + L-aspartate + ATP -> (S)-2-[5-Amino-1-(5-phospho-D-ribosyl)imidazole-4-carboxamido]succinate + ADP + H+ + phosphate  (cytosol)
   Genes: (Eggerthella_lenta_CC86D54.CDS.1779_CDS or Eggerthella_lenta_CC86D54.CDS.1779) or (Eggerthella_lenta_CC86D54.CDS.220 or Eggerthella_lenta_CC86D54.CDS.220_CDS)

Genes: Eggerthella_lenta_CC86D54.CDS.1784, Eggerthella_lenta_CC86D54.CDS.1784_CDS, Eggerthella_lenta_CC86D54.CDS.216, Eggerthella_lenta_CC86D54.CDS.216_CDS, Eggerthella_lenta_CC86D54.CDS.2237_CDS, Eggerthella_lenta_CC86D54.CDS.2237, Eggerthella_lenta_CC86D54.CDS.219, Eggerthella_lenta_CC86D54.CDS.219_CDS, Eggerthella_lenta_CC86D54.CDS.221_CDS, Eggerthella_lenta_CC86D54.CDS.221, Eggerthella_lenta_CC86D54.CDS.2849, Eggerthella_lenta_CC86D54.CDS.2849_CDS, Eggerthella_lenta_CC86D54.CDS.2255_CDS, Eggerthella_lenta_CC86D54.CDS.2255, Eggerthella_lenta_CC86D54.CDS.220_CDS, Eggerthella_lenta_CC86D54.CDS.220, Eggerthella_lenta_CC86D54.CDS.1779_CDS, Eggerthella_lenta_CC86D54.CDS.1779, Eggerthella_lenta_CC86D54.CDS.1776, Eggerthella_lenta_CC86D54.CDS.1776_CDS

Subsystem: Purine synthesis